A KEGG organism pathway
Organism: Cryptococcus deuterogattii (Eukaryotes > Fungi > Basidiomycetes > Tremellomycetes)
Projected from a reference pathway through KEGG orthologs, so not all of it need apply to this organism.

[Interactions and regulation (reference wiring, genes placed by orthology)]
  CNBG_5074 [RAD50] binds CNBG_4189 [MRE11].
  CNBG_2331 [BRCA2] binds CNBG_5056 [SHFM1].

[Genes]
  CNBG_5074: DNA repair protein RAD50 [K10866; EC 3.6.-.-]
  CNBG_4189: DNA repair protein (mre11) [K10865]
  CNBG_9174: serine/threonine-protein kinase TEL1 [K04728; EC 2.7.11.1]
  CNBG_2331: breast cancer 2 susceptibility protein [K08775]
  CNBG_5056: 26S proteasome complex subunit DSS1 [K10881]
  CNBG_3051: RAD57 protein [K10958]
  CNBG_0712: replication factor A1 [K07466]
  CNBG_0884: replication factor A2 [K10739]
  CNBG_1531: replication factor A3 [K10740]
  CNBG_1208: DNA repair protein RAD51 [K04482]
  CNBG_3575: uncharacterized protein [K04482]
  CNBG_6106: DNA repair and recombination protein RAD52 [K10873]
  CNBG_1521: RAD51-like protein 2 [K10870]
  CNBG_0732: DNA repair and recombination protein RAD54-like protein [K10875; EC 5.6.2.-]
  CNBG_3428: uncharacterized protein [K10877; EC 5.6.2.-]
  CNBG_3215: DNA polymerase delta subunit 1 [K02327; EC 2.7.7.7]
  CNBG_6107: DNA polymerase delta subunit 2 [K02328]
  CNBG_3704: DNA polymerase delta subunit 3 [K03504]
  CNBG_6159: DNA polymerase delta subunit 4 [K03505]
  CNBG_0057: ATP-dependent DNA helicase [K10901; EC 5.6.2.4]
  CNBG_3475: bloom syndrome protein [K10901; EC 5.6.2.4]
  CNBG_1048: DNA topoisomerase III [K03165; EC 5.6.2.1]
  CNBG_5544: crossover junction endonuclease MUS81 [K08991; EC 3.1.22.-]
  CNBG_3173: uncharacterized protein [K10882; EC 3.1.22.-]

Name of this pathway: Homologous recombination - Cryptococcus deuterogattii
KEGG pathway cdeu03440
Class: Genetic Information Processing > Replication and repair
